NAD Metabolism in Giesbergeria anulus ATCC 35958
Subsystem of EMBL GEMs Giesbergeria anulus ATCC 35958, a genome-scale metabolic model of Giesbergeria anulus ATCC 35958. It holds 4 reactions and 4 genes.
The model file names no subsystems; reactions are grouped by the subsystem or pathway that their identifiers have in BiGG, VMH, KEGG or MetaCyc, so a group may be only a fragment of its pathway.

reaction | equation | compartment | EC | gene rule | PMID
NADS2: Nicotinate-mononucleotide adenylyltransferase | ATP + Deamino-NAD+ + L-Glutamine + H2O → AMP + L-Glutamate + H+ + NAD+ + Diphosphate | cytosol | 6.3.5.1 | WP_091452713.1 or WP_091458438.1 or WP_091458662.1 | -
NMNHYD: Nicotinamide ribonucleotide phosphohydrolase | H2O + NMN → Phosphate + N Ribosylnicotinamide C11H15N2O5 | cytosol | 3.1.3.5 | WP_091458533.1 | -
NICRNS: Nicotinate D-ribonucleotide synthase (ATP) | ATP + Nicotinate D-ribonucleoside → ADP + H+ + Nicotinate D-ribonucleotide | cytosol | 2.7.1.173 | WP_091458533.1 | -
NT5C: 5'-nucleotidase | H2O + Nicotinate D-ribonucleotide → Phosphate + Nicotinate D-ribonucleoside | cytosol | 3.1.3.5 | - | -

Genes: WP_091452713.1, WP_091458438.1, WP_091458662.1, WP_091458533.1